AGORA2 Pseudomonas putida DLL E4: Respiration
Organism: Pseudomonas putida DLL E4
22 reactions and 24 genes.
Reactions are grouped by the subsystem they have in other AGORA2 strains.

reaction | equation | compartment | EC | gene rule | PMID
ATP synthase (four protons for one ATP), periplasmatic | ADP [cytoplasm] + 4 H+ [periplasm] + phosphate [cytoplasm] => ATP [cytoplasm] + H2O [cytoplasm] + 3 H+ [cytoplasm] | several | - | - | -
cytochrome-c oxidase (2 protons) | 2 Ferrocytochrome C + 2 H+ + 0.5 O2 => 2 Ferricytochrome c + H2O | cytoplasm | 1.9.3.1 | Pseudomonas_putida_DLL_E4__.RAST.CDS.78 or Pseudomonas_putida_DLL_E4__.RAST.CDS.4312 or Pseudomonas_putida_DLL_E4__.RAST.CDS.4316 or Pseudomonas_putida_DLL_E4__.RAST.CDS.79 or Pseudomonas_putida_DLL_E4__.RAST.CDS.4315 or Pseudomonas_putida_DLL_E4__.RAST.CDS.4311 or Pseudomonas_putida_DLL_E4__.RAST.CDS.4314 or Pseudomonas_putida_DLL_E4__.RAST.CDS.4310 or Pseudomonas_putida_DLL_E4__.RAST.CDS.4309 or Pseudomonas_putida_DLL_E4__.RAST.CDS.4313 or Pseudomonas_putida_DLL_E4__.RAST.CDS.81 | -
cytochrome-c oxidase (H+/e- = 2), periplasmatic | 2 Ferrocytochrome C [cytoplasm] + 6 H+ [cytoplasm] + 0.5 O2 [cytoplasm] => 2 Ferricytochrome c [cytoplasm] + H2O [cytoplasm] + 4 H+ [periplasm] | several | - | - | -
cytochrome oxidase bd (ubiquinol-8: 2 protons), periplasmatic | 2 H+ [cytoplasm] + 0.5 O2 [cytoplasm] + Ubiquinol-8 [cytoplasm] => H2O [cytoplasm] + 2 H+ [periplasm] + Ubiquinone-8 [cytoplasm] | several | - | - | -
formate dehydrogenase (quinone-8: 2 protons), periplasmatic | Formate [cytoplasm] + 3 H+ [cytoplasm] + Ubiquinone-8 [cytoplasm] => CO2 [cytoplasm] + 2 H+ [periplasm] + Ubiquinol-8 [cytoplasm] | several | - | - | -
FMNH2-dependent monooxygenase | Reduced FMN + Isethionic acid + O2 => FMN + glycolaldehyde + H2O + H+ + Sulfite | cytoplasm | 1.14.14.5 | Pseudomonas_putida_DLL_E4__.RAST.CDS.240 | -
FMNH2-dependent monooxygenase (methanesulfonate) | Reduced FMN + methanesulfonate + O2 => formaldehyde + FMN + H2O + H+ + Sulfite | cytoplasm | 1.14.14.34, 1.14.14.5, 1.14.14. | Pseudomonas_putida_DLL_E4__.RAST.CDS.240 | -
FMNH2-dependent monooxygenase (ethanesulfonate) | ethanesulfonate + Reduced FMN + O2 => Acetaldehyde + FMN + H2O + H+ + Sulfite | cytoplasm | - | Pseudomonas_putida_DLL_E4__.RAST.CDS.240 | -
FMNH2-dependent monooxygenase (butanesulfonate) | butanesulfonate + Reduced FMN + O2 => Butanal + FMN + H2O + H+ + Sulfite | cytoplasm | 1.14.14.5 | Pseudomonas_putida_DLL_E4__.RAST.CDS.240 | -
FMN-dependent monooxygenase (hexanesulfonate) | Reduced FMN + hexanesulfonate + O2 => FMN + H2O + H+ + hexanal + Sulfite | cytoplasm | - | Pseudomonas_putida_DLL_E4__.RAST.CDS.240 | -
FMNH2-dependent monooxygenase (sulfoacetate) | Reduced FMN + O2 + sulfoacetate => FMN + glyoxylate + H2O + H+ + Sulfite | cytoplasm | - | Pseudomonas_putida_DLL_E4__.RAST.CDS.240 | -
ferredoxin oxidoreductase | Reduced ferredoxin + NADP+ <=> Oxidized ferredoxin + H+ + NADPH | cytoplasm | 1.18.1.2 | Pseudomonas_putida_DLL_E4__.RAST.CDS.5137 or Pseudomonas_putida_DLL_E4__.RAST.CDS.1647 or Pseudomonas_putida_DLL_E4__.RAST.CDS.1261 | -
hydrogenase (ubiquinone-8: 2 protons), periplasmatic | Hydrogen [cytoplasm] + 2 H+ [cytoplasm] + Ubiquinone-8 [cytoplasm] => 2 H+ [periplasm] + Ubiquinol-8 [cytoplasm] | several | - | - | -
NADH dehydrogenase (ubiquinone-8 ) | H+ + NADH + Ubiquinone-8 => NAD+ + Ubiquinol-8 | cytoplasm | 1.6.5.3 | Pseudomonas_putida_DLL_E4__.RAST.CDS.647 or Pseudomonas_putida_DLL_E4__.RAST.CDS.2941 or Pseudomonas_putida_DLL_E4__.RAST.CDS.3578 | -
NADH dehydrogenase (ubiquinone-8 & 3.5 protons), periplasmatic | 4.5 H+ [cytoplasm] + NADH [cytoplasm] + Ubiquinone-8 [cytoplasm] => 3.5 H+ [periplasm] + NAD+ [cytoplasm] + Ubiquinol-8 [cytoplasm] | several | - | - | -
NADH dehydrogenase (demethylmenaquinone-8 & 0 protons) | 2-Demethylmenaquinone 8 + H+ + NADH => 2-Demethylmenaquinol 8 + NAD+ | cytoplasm | 1.6.5.3 | Pseudomonas_putida_DLL_E4__.RAST.CDS.2941 or Pseudomonas_putida_DLL_E4__.RAST.CDS.647 or Pseudomonas_putida_DLL_E4__.RAST.CDS.3578 | -
Nitrate reductase (Ubiquinol-8), periplasmatic | 2 H+ [cytoplasm] + Nitrate [cytoplasm] + Ubiquinol-8 [cytoplasm] => H2O [cytoplasm] + 2 H+ [periplasm] + Nitrite [cytoplasm] + Ubiquinone-8 [cytoplasm] | several | - | - | -
nitrite Reductase (NADH) | 5 H+ + 3 NADH + Nitrite => 2 H2O + 3 NAD+ + Ammonium | cytoplasm | 1.7.1.15 | (Pseudomonas_putida_DLL_E4__.RAST.CDS.1330 or Pseudomonas_putida_DLL_E4__.RAST.CDS.1717) and (Pseudomonas_putida_DLL_E4__.RAST.CDS.1716 or Pseudomonas_putida_DLL_E4__.RAST.CDS.1329) and (Pseudomonas_putida_DLL_E4__.RAST.CDS.1718 or Pseudomonas_putida_DLL_E4__.RAST.CDS.1331) | -
Nitrite reductase (NADP) | 5 H+ + 3 NADPH + Nitrite => 2 H2O + 3 NADP+ + Ammonium | cytoplasm | 1.7.1.4 | Pseudomonas_putida_DLL_E4__.RAST.CDS.1717 or Pseudomonas_putida_DLL_E4__.RAST.CDS.1330 or Pseudomonas_putida_DLL_E4__.RAST.CDS.1718 or Pseudomonas_putida_DLL_E4__.RAST.CDS.1331 | -
cytochrome oxidase bd (menaquinol-8: 2 protons), periplasmatic | 2 H+ [cytoplasm] + Menaquinol 8 [cytoplasm] + 0.5 O2 [cytoplasm] => H2O [cytoplasm] + 2 H+ [periplasm] + Menaquinone 8 [cytoplasm] | several | - | - | -
NADH dehydrogenase (menaquinone-8 & 0 protons) | H+ + Menaquinone 8 + NADH => Menaquinol 8 + NAD+ | cytoplasm | 1.6.5.3 | Pseudomonas_putida_DLL_E4__.RAST.CDS.2941 or Pseudomonas_putida_DLL_E4__.RAST.CDS.647 or Pseudomonas_putida_DLL_E4__.RAST.CDS.3578 | -
Nitrate reductase (Menaquinol-8), periplasmatic | 2 H+ [cytoplasm] + Menaquinol 8 [cytoplasm] + Nitrate [cytoplasm] => H2O [cytoplasm] + 2 H+ [periplasm] + Menaquinone 8 [cytoplasm] + Nitrite [cytoplasm] | several | - | - | -

Genes: Pseudomonas_putida_DLL_E4__.RAST.CDS.78, Pseudomonas_putida_DLL_E4__.RAST.CDS.4312, Pseudomonas_putida_DLL_E4__.RAST.CDS.4316, Pseudomonas_putida_DLL_E4__.RAST.CDS.79, Pseudomonas_putida_DLL_E4__.RAST.CDS.4315, Pseudomonas_putida_DLL_E4__.RAST.CDS.4311, Pseudomonas_putida_DLL_E4__.RAST.CDS.4314, Pseudomonas_putida_DLL_E4__.RAST.CDS.4310, Pseudomonas_putida_DLL_E4__.RAST.CDS.4309, Pseudomonas_putida_DLL_E4__.RAST.CDS.4313, Pseudomonas_putida_DLL_E4__.RAST.CDS.81, Pseudomonas_putida_DLL_E4__.RAST.CDS.240, Pseudomonas_putida_DLL_E4__.RAST.CDS.5137, Pseudomonas_putida_DLL_E4__.RAST.CDS.1647, Pseudomonas_putida_DLL_E4__.RAST.CDS.1261, Pseudomonas_putida_DLL_E4__.RAST.CDS.2941, Pseudomonas_putida_DLL_E4__.RAST.CDS.647, Pseudomonas_putida_DLL_E4__.RAST.CDS.3578, Pseudomonas_putida_DLL_E4__.RAST.CDS.1330, Pseudomonas_putida_DLL_E4__.RAST.CDS.1717, Pseudomonas_putida_DLL_E4__.RAST.CDS.1716, Pseudomonas_putida_DLL_E4__.RAST.CDS.1329, Pseudomonas_putida_DLL_E4__.RAST.CDS.1718, Pseudomonas_putida_DLL_E4__.RAST.CDS.1331